Glycosylphosphatidylinositol-anchor biosynthesis in Sinosporangium album

Class: Glycolipid biosynthesis. Proteins placed by automatic annotation (unreviewed entries).

Other members. Genes: SAMN05421505_12130 (A0A1G8ERY6), SAMN05421505_12131 (A0A1G8ES43)
